Protein homeostasis > proteolysis > threonine-type peptidase activities > T3-class gamma-glutamyl transpeptidase (GGT)
Oropetium thomaeum, MapMan bin assignment (PLAZA 5.0)

Identifier: 19.4.4.1
Parent bin: Protein homeostasis > proteolysis > threonine-type peptidase activities

Genes assigned to this bin (2):
- Ot_Chr3_g07131
- Ot_Chr6_g27420
